Pathway: Folate biosynthesis - Aciduricibacillus chroicocephali
KEGG pathway achp00790
Organism: Aciduricibacillus chroicocephali (Prokaryotes > Bacteria > Bacilli > Aciduricibacillus)
Derived from the reference map by orthology, which does not show that the pathway is active here.
Only part of this genome's gene assignments is listed here.
Class: Metabolism > Metabolism of cofactors and vitamins

Tetrahydrofolate biosynthesis, GTP => THF (module M00126, complete in this genome)
1. GTP => Formamidopyrimidine nucleoside triphosphate. GTP + H2O <=> Formamidopyrimidine nucleoside triphosphate (R00428, EC 3.5.4.16). Catalysed by GTP cyclohydrolase IB: folE2 (QR721_06725).
2. Formamidopyrimidine nucleoside triphosphate => 2,5-Diaminopyrimidine nucleoside triphosphate. Formamidopyrimidine nucleoside triphosphate + H2O <=> 2,5-Diaminopyrimidine nucleoside triphosphate + Formate (R05046, EC 3.5.4.16). Catalysed by GTP cyclohydrolase IB: folE2.
3. 2,5-Diaminopyrimidine nucleoside triphosphate <=> 2,5-Diamino-6-(5'-triphosphoryl-3',4'-trihydroxy-2'-oxopentyl)-amino-4-oxopyrimidine (R05048, EC 3.5.4.16). Catalysed by GTP cyclohydrolase IB: folE2.
4. 2,5-Diamino-6-(5'-triphosphoryl-3',4'-trihydroxy-2'-oxopentyl)-amino-4-oxopyrimidine => 7,8-Dihydroneopterin 3'-triphosphate. 7,8-Dihydroneopterin 3'-triphosphate + H2O <=> 2,5-Diamino-6-(5'-triphosphoryl-3',4'-trihydroxy-2'-oxopentyl)-amino-4-oxopyrimidine (R04639, EC 3.5.4.16). Catalysed by GTP cyclohydrolase IB: folE2.
5. 7,8-Dihydroneopterin 3'-triphosphate => Dihydroneopterin phosphate. Reaction R04638.
6. Dihydroneopterin phosphate => 7,8-Dihydroneopterin. Reaction R04621.
* Alternative to steps 5-6: 7,8-Dihydroneopterin 3'-triphosphate => 7,8-Dihydroneopterin. 7,8-Dihydroneopterin 3'-triphosphate + 3 H2O <=> 7,8-Dihydroneopterin + 3 Orthophosphate (R04620, EC 3.1.3.1). Catalysed by alkaline phosphatase: QR721_12660.
7. 7,8-Dihydroneopterin => 6-(Hydroxymethyl)-7,8-dihydropterin. 7,8-Dihydroneopterin <=> Glycolaldehyde + 6-(Hydroxymethyl)-7,8-dihydropterin (R03504, EC 4.1.2.25). Catalysed by 7,8-dihydroneopterin aldolase/epimerase/oxygenase: folB (QR721_00410).
8. 6-(Hydroxymethyl)-7,8-dihydropterin => 6-Hydroxymethyl-7,8-dihydropterin diphosphate. ATP + 6-(Hydroxymethyl)-7,8-dihydropterin <=> AMP + 6-Hydroxymethyl-7,8-dihydropterin diphosphate (R03503, EC 2.7.6.3). Catalysed by 2-amino-4-hydroxy-6-hydroxymethyldihydropteridine diphosphokinase: folK (QR721_00415).
9. From the product of step 7: 6-(Hydroxymethyl)-7,8-dihydropterin => Dihydropteroate. 6-(Hydroxymethyl)-7,8-dihydropterin + 4-Aminobenzoate <=> Dihydropteroate + H2O (R03066, EC 2.5.1.15). Catalysed by dihydropteroate synthase: folP (QR721_00405).
10. From the product of step 8: 6-Hydroxymethyl-7,8-dihydropterin diphosphate => Dihydropteroate. 6-Hydroxymethyl-7,8-dihydropterin diphosphate + 4-Aminobenzoate <=> Diphosphate + Dihydropteroate (R03067, EC 2.5.1.15). Catalysed by dihydropteroate synthase: folP.
11. Dihydropteroate => Dihydrofolate. ATP + Dihydropteroate + L-Glutamate <=> ADP + Orthophosphate + Dihydrofolate (R02237, EC 6.3.2.12, 6.3.2.17). Catalysed by dihydrofolate synthase / folylpolyglutamate synthase: QR721_08525.
12. Dihydrofolate <=> Tetrahydrofolate. Tetrahydrofolate + NAD+ <=> Dihydrofolate + NADH + H+ (R00936, EC 1.5.1.3). Catalysed by dihydrofolate reductase: QR721_06965. Alternatively: Tetrahydrofolate + NADP+ <=> Dihydrofolate + NADPH + H+ (R00939, EC 1.5.1.3). Catalysed by dihydrofolate reductase: QR721_06965.

PreQ1 biosynthesis, GTP => 7-Aminomethyl-7-deazaguanine (module M00988, complete in this genome)
1. GTP => Formamidopyrimidine nucleoside triphosphate. Reaction R00428 (folE2), as in step 1 of module M00126.
2. Formamidopyrimidine nucleoside triphosphate => 2,5-Diaminopyrimidine nucleoside triphosphate. Reaction R05046 (folE2), as in step 2 of module M00126.
3. 2,5-Diaminopyrimidine nucleoside triphosphate => 2,5-Diamino-6-(5'-triphosphoryl-3',4'-trihydroxy-2'-oxopentyl)-amino-4-oxopyrimidine. Reaction R05048 (folE2), as in step 3 of module M00126.
4. 2,5-Diamino-6-(5'-triphosphoryl-3',4'-trihydroxy-2'-oxopentyl)-amino-4-oxopyrimidine => 7,8-Dihydroneopterin 3'-triphosphate. Reaction R04639 (folE2), as in step 4 of module M00126.
5. 7,8-Dihydroneopterin 3'-triphosphate => 6-Carboxy-5,6,7,8-tetrahydropterin. 7,8-Dihydroneopterin 3'-triphosphate + H2O <=> 6-Carboxy-5,6,7,8-tetrahydropterin + Acetaldehyde + Triphosphate (R09959, EC 4.1.2.50). Catalysed by 6-pyruvoyltetrahydropterin/6-carboxytetrahydropterin synthase: queD (QR721_01495).
6. 6-Carboxy-5,6,7,8-tetrahydropterin => 7-Carboxy-7-carbaguanine. 6-Carboxy-5,6,7,8-tetrahydropterin <=> 7-Carboxy-7-carbaguanine + Ammonia (R10002, EC 4.3.99.3). Catalysed by 7-carboxy-7-deazaguanine synthase: queE (QR721_01490).
7. 7-Carboxy-7-carbaguanine => 7-Cyano-7-carbaguanine. 2 ATP + Ammonia + 7-Carboxy-7-carbaguanine <=> 2 AMP + 2 Diphosphate + 7-Cyano-7-carbaguanine (R09978, EC 6.3.4.20). Catalysed by 7-cyano-7-deazaguanine synthase: queC (QR721_01500).
8. 7-Cyano-7-carbaguanine => 7-Aminomethyl-7-carbaguanine. 7-Aminomethyl-7-carbaguanine + 2 NADP+ <=> 7-Cyano-7-carbaguanine + 2 NADPH + 2 H+ (R07605, EC 1.7.1.13). Catalysed by 7-cyano-7-deazaguanine reductase: queF (QR721_09380).

Molybdenum cofactor biosynthesis, GTP => molybdenum cofactor (module M00880, complete in this genome)
1. GTP => (8S)-3',8-Cyclo-7,8-dihydroguanosine 5'-triphosphate. GTP + S-Adenosyl-L-methionine + Reduced acceptor <=> (8S)-3',8-Cyclo-7,8-dihydroguanosine 5'-triphosphate + 5'-Deoxyadenosine + L-Methionine + Acceptor (R09394, EC 4.1.99.22). Catalysed by GTP 3',8-cyclase: moaA (QR721_05260).
2. (8S)-3',8-Cyclo-7,8-dihydroguanosine 5'-triphosphate => Precursor Z. (8S)-3',8-Cyclo-7,8-dihydroguanosine 5'-triphosphate + H2O <=> Precursor Z + Diphosphate (R11372, EC 4.6.1.17). Catalysed by cyclic pyranopterin monophosphate synthase: moaC (QR721_02770).
3. Precursor Z => Molybdopterin. Precursor Z + 2 Thiocarboxy-[sulfur-carrier protein] <=> Molybdopterin + 2 Sulfur-carrier protein (R09395, EC 2.8.1.12). Catalysed by molybdopterin synthase catalytic subunit: QR721_04845.
4. Molybdopterin => Adenylated molybdopterin. ATP + Molybdopterin <=> Diphosphate + Adenylated molybdopterin (R09726, EC 2.7.7.75). Catalysed by molybdopterin adenylyltransferase: QR721_09050.
5. Adenylated molybdopterin => Molybdoenzyme molybdenum cofactor. Adenylated molybdopterin + Molybdate <=> Molybdoenzyme molybdenum cofactor + AMP + H2O (R09735, EC 2.10.1.1). Catalysed by molybdopterin molybdotransferase: QR721_05255.

Further reactions
* 7,8-Dihydroneopterin 3'-triphosphate => 6-Pyruvoyltetrahydropterin. 7,8-Dihydroneopterin 3'-triphosphate <=> 6-Pyruvoyltetrahydropterin + Triphosphate (R04286, EC 4.2.3.12). Catalysed by 6-pyruvoyltetrahydropterin/6-carboxytetrahydropterin synthase: queD.
* 7,8-Dihydroneopterin => 7,8-Dihydroxanthopterin. 7,8-Dihydroneopterin + Oxygen <=> 7,8-Dihydroxanthopterin + Formate + Glycolaldehyde (R11037, EC 1.13.11.81). Catalysed by 7,8-dihydroneopterin aldolase/epimerase/oxygenase: folB.
* 7,8-Dihydroneopterin <=> 7,8-Dihydromonapterin (R11073, EC 5.1.99.8). Catalysed by 7,8-dihydroneopterin aldolase/epimerase/oxygenase: folB.
* Dihydrofolate <=> Folate. Dihydrofolate + NAD+ <=> Folate + NADH + H+ (R02235, EC 1.5.1.3). Catalysed by dihydrofolate reductase: QR721_06965.
* Folate => Tetrahydrofolate. Tetrahydrofolate + 2 NAD+ <=> Folate + 2 NADH + 2 H+ (R00937, EC 1.5.1.3). Catalysed by dihydrofolate reductase: QR721_06965.
* Tetrahydrofolate <=> THF-L-glutamate. ATP + Tetrahydrofolate + L-Glutamate <=> ADP + Orthophosphate + THF-L-glutamate (R00942, EC 6.3.2.17). Catalysed by dihydrofolate synthase / folylpolyglutamate synthase: QR721_08525.
* Folate => Tetrahydrofolate. Tetrahydrofolate + 2 NADP+ <=> Folate + 2 NADPH + 2 H+ (R00940, EC 1.5.1.3). Catalysed by dihydrofolate reductase: QR721_06965.
* Dihydrofolate <=> Folate. Dihydrofolate + NADP+ <=> Folate + NADPH + H+ (R02236, EC 1.5.1.3). Catalysed by dihydrofolate reductase: QR721_06965.
* 4a-Hydroxytetrahydrobiopterin => Dihydrobiopterin. 4a-Hydroxytetrahydrobiopterin <=> Dihydrobiopterin + H2O (R04734, EC 4.2.1.96). Catalysed by 4a-hydroxytetrahydrobiopterin dehydratase: QR721_13640.
* 7,8-Dihydrobiopterin => Tetrahydrobiopterin. Tetrahydrobiopterin + NADP+ <=> 7,8-Dihydrobiopterin + NADPH + H+ (R11765, EC 1.5.1.3). Catalysed by dihydrofolate reductase: QR721_06965.
* Chorismate => 4-Amino-4-deoxychorismate. Chorismate + L-Glutamine <=> 4-Amino-4-deoxychorismate + L-Glutamate (R01716, EC 2.6.1.85). Catalysed by para-aminobenzoate synthetase: pabB (QR721_12130).
* 4-Amino-4-deoxychorismate => 4-Aminobenzoate. 4-Amino-4-deoxychorismate <=> 4-Aminobenzoate + Pyruvate (R05553, EC 4.1.3.38). Catalysed by 4-amino-4-deoxychorismate lyase: QR721_04195.
* THF-polyglutamate <=> THF-polyglutamate. ATP + THF-polyglutamate(n) + L-Glutamate <=> ADP + Orthophosphate + THF-polyglutamate(n+1) (R04241, EC 6.3.2.17). Catalysed by dihydrofolate synthase / folylpolyglutamate synthase: QR721_08525.

Modules complete in this genome
* Tetrahydrofolate biosynthesis, GTP => THF (M00126)
* Molybdenum cofactor biosynthesis, GTP => molybdenum cofactor (M00880)
* PreQ1 biosynthesis, GTP => 7-Aminomethyl-7-deazaguanine (M00988)
